DTTP biosynthesis in Shouchella lehensis G1

Class: Pyrimidine metabolism. Proteins placed by automatic annotation (unreviewed entries).

Member: thymidylate synthase (EC 2.1.1.45). Genes: thyA (BleG1_2954, A0A060M4P8)
  dUMP + (6R)-5,10-methylene-5,6,7,8-tetrahydrofolate = 7,8-dihydrofolate + dTMP [RHEA:12104]
